A KEGG organism pathway
Organism: Anaeromyxobacter sp. Fw109-5 (Prokaryotes > Bacteria > Myxococcota > Anaeromyxobacter)
Derived from the reference map by orthology, which does not show that the pathway is active here.

[Reaction sequence 1 (genes listed for only part of it)]
Step 1: Acetyl-CoA <=> Acetoacetyl-CoA. 2 Acetyl-CoA <=> CoA + Acetoacetyl-CoA (R00238, EC 2.3.1.9). Catalysed by acetyl-CoA C-acetyltransferase: Anae109_1504.
Step 2: Acetoacetyl-CoA + Acetyl-CoA => (S)-3-Hydroxy-3-methylglutaryl-CoA. Reaction R01978. No gene is listed for this step.
Step 3: (S)-3-Hydroxy-3-methylglutaryl-CoA => Acetoacetate + Acetyl-CoA. (S)-3-Hydroxy-3-methylglutaryl-CoA <=> Acetyl-CoA + Acetoacetate (R01360, EC 4.1.3.4). Catalysed by hydroxymethylglutaryl-CoA lyase: Anae109_2166.
Step 4: Acetoacetate <=> (R)-3-Hydroxybutanoate. (R)-3-Hydroxybutanoate + NAD+ <=> Acetoacetate + NADH + H+ (R01361, EC 1.1.1.30). Catalysed by 3-hydroxybutyrate dehydrogenase: Anae109_1674.
Step 5: From the product of step 3: Acetoacetate => Acetone. Reaction R01366. No gene is listed for this step.

[Further reactions]
Succinate semialdehyde => Succinate. Succinate semialdehyde + NAD+ + H2O <=> Succinate + NADH + H+ (R00713, EC 1.2.1.16). Catalysed by succinate-semialdehyde dehydrogenase / glutarate-semialdehyde dehydrogenase: Anae109_3003.
Succinate semialdehyde => Succinate. Succinate semialdehyde + NADP+ + H2O <=> Succinate + NADPH + H+ (R00714, EC 1.2.1.16, 1.2.1.79). Catalysed by succinate-semialdehyde dehydrogenase / glutarate-semialdehyde dehydrogenase: Anae109_3003.
Propan-2-ol <=> Acetone. Propan-2-ol + NAD+ <=> Acetone + NADH + H+ (R10703, EC 1.1.1.-). Catalysed by alcohol dehydrogenase: Anae109_0322.
Succinate <=> Fumarate. Quinone + Succinate <=> Hydroquinone + Fumarate (R02164, EC 1.3.5.1). Catalysed by succinate dehydrogenase flavoprotein subunit: Anae109_2603; succinate dehydrogenase iron-sulfur subunit: Anae109_2604; succinate dehydrogenase cytochrome b subunit: Anae109_2602.
Pyruvate => (S)-2-Acetolactate. (S)-2-Acetolactate + CO2 <=> 2 Pyruvate (R00226, EC 2.2.1.6). Catalysed by acetolactate synthase I/II/III large subunit: Anae109_1877; acetolactate synthase I/III small subunit: Anae109_1878.
(R)-Acetoin <=> (R,R)-Butane-2,3-diol. (R,R)-Butane-2,3-diol + NAD+ <=> (R)-Acetoin + NADH + H+ (R02946, EC 1.1.1.4). Catalysed by meso-butanediol dehydrogenase / (S,S)-butanediol dehydrogenase / diacetyl reductase: Anae109_3864.
Diacetyl => (R)-Acetoin. (R)-Acetoin + NAD+ <=> Diacetyl + NADH + H+ (R02855, EC 1.1.1.303). Catalysed by meso-butanediol dehydrogenase / (S,S)-butanediol dehydrogenase / diacetyl reductase: Anae109_3864.
Diacetyl => (S)-Acetoin. Diacetyl + NADH + H+ <=> (S)-Acetoin + NAD+ (R09078, EC 1.1.1.304). Catalysed by meso-butanediol dehydrogenase / (S,S)-butanediol dehydrogenase / diacetyl reductase: Anae109_3864.
(S)-Acetoin <=> (S,S)-Butane-2,3-diol. (S,S)-Butane-2,3-diol + NAD+ <=> (S)-Acetoin + NADH + H+ (R03707, EC 1.1.1.76). Catalysed by meso-butanediol dehydrogenase / (S,S)-butanediol dehydrogenase / diacetyl reductase: Anae109_3864.
Pyruvate => Acetyl-CoA. 2 Reduced ferredoxin + Acetyl-CoA + CO2 + 2 H+ <=> 2 Oxidized ferredoxin + Pyruvate + CoA (R01196, EC 1.2.7.1, 1.2.7.11). Catalysed by 2-oxoglutarate/2-oxoacid ferredoxin oxidoreductase subunit alpha: Anae109_1891, Anae109_1894, Anae109_2994; 2-oxoglutarate/2-oxoacid ferredoxin oxidoreductase subunit beta: Anae109_1892, Anae109_1895, Anae109_2993; pyruvate-ferredoxin/flavodoxin oxidoreductase: Anae109_0236.
Butanoyl-CoA <=> Butanoylphosphate. Butanoyl-CoA + Orthophosphate <=> CoA + Butanoylphosphate (R01174, EC 2.3.1.19). Catalysed by phosphate butyryltransferase: Anae109_0044.
Butanoyl-CoA => Crotonoyl-CoA. Butanoyl-CoA + FAD <=> FADH2 + Crotonoyl-CoA (R01175, EC 1.3.8.1). Catalysed by butyryl-CoA dehydrogenase: Anae109_2136.
Butanoic acid <=> Butanoylphosphate. ATP + Butanoic acid <=> ADP + Butanoylphosphate (R01688, EC 2.7.2.7). Catalysed by butyrate kinase: Anae109_0045.
Crotonoyl-CoA <=> (S)-3-Hydroxybutanoyl-CoA. (S)-3-Hydroxybutanoyl-CoA <=> Crotonoyl-CoA + H2O (R03026, EC 4.2.1.150, 4.2.1.17). Catalysed by short-chain-enoyl-CoA hydratase: Anae109_2135; 3-hydroxyacyl-CoA dehydrogenase / enoyl-CoA hydratase / 3-hydroxybutyryl-CoA epimerase: Anae109_4162.
(S)-3-Hydroxybutanoyl-CoA <=> Acetoacetyl-CoA. (S)-3-Hydroxybutanoyl-CoA + NAD+ <=> Acetoacetyl-CoA + NADH + H+ (R01975, EC 1.1.1.35). Catalysed by 3-hydroxyacyl-CoA dehydrogenase / enoyl-CoA hydratase / 3-hydroxybutyryl-CoA epimerase: Anae109_4162; 3-hydroxyacyl-CoA dehydrogenase: Anae109_2877.
(S)-3-Hydroxybutanoyl-CoA <=> Acetoacetyl-CoA. (S)-3-Hydroxybutanoyl-CoA + NADP+ <=> Acetoacetyl-CoA + NADPH + H+ (R01976, EC 1.1.1.157). Catalysed by 3-hydroxybutyryl-CoA dehydrogenase: Anae109_2134.
(S)-3-Hydroxybutanoyl-CoA <=> (R)-3-Hydroxybutanoyl-CoA (R03276, EC 5.1.2.3). Catalysed by 3-hydroxyacyl-CoA dehydrogenase / enoyl-CoA hydratase / 3-hydroxybutyryl-CoA epimerase: Anae109_4162.
(R)-3-Hydroxybutanoyl-CoA <=> Crotonoyl-CoA. (R)-3-Hydroxybutanoyl-CoA <=> Crotonoyl-CoA + H2O (R03027, EC 4.2.1.55). Catalysed by 3-hydroxybutyryl-CoA dehydratase: Anae109_2677.
Succinyl-CoA <=> Succinate. Succinyl-CoA + Acetate <=> Acetyl-CoA + Succinate (R10343, EC 2.8.3.18). Catalysed by succinyl-CoA:acetate CoA-transferase: Anae109_2477.
meso-2,3-Butanediol <=> (R)-Acetoin. meso-2,3-Butanediol + NAD+ <=> (R)-Acetoin + NADH + H+ (R10505, EC 1.1.1.-). Catalysed by meso-butanediol dehydrogenase / (S,S)-butanediol dehydrogenase / diacetyl reductase: Anae109_3864.

[Other genes on the map]
Anae109_1505: 3-oxoacid CoA-transferase,
Anae109_1506: 3-oxoacid CoA-transferase,

The pathway described above: Butanoate metabolism - Anaeromyxobacter sp. Fw109-5
KEGG pathway afw00650
Class: Metabolism > Carbohydrate metabolism
